Sopen10g033810 targets
Solanum pennellii, PlantRegMap

Method: promoter scan with the factor's binding motif, no further support

Genes with the motif in their promoter (685):
Sopen11g029010, Sopen12g003620, Sopen04g028640, Sopen10g001640, Sopen12g012700, Sopen06g022610, Sopen05g033920, Sopen02g012480, Sopen10g012300, Sopen01g044860, Sopen07g034500, Sopen02g036860, Sopen07g031030, Sopen12g022050, Sopen04g007930, Sopen01g032230, Sopen07g002900, Sopen03g022290, Sopen04g032480, Sopen11g009840, Sopen12g033830, Sopen10g002330, Sopen09g033480, Sopen03g025170, Sopen07g030600,
Sopen06g013630, Sopen01g021430, Sopen11g023570, Sopen10g017680, Sopen02g026100, Sopen01g034820, Sopen12g019890, Sopen05g004690, Sopen03g004020, Sopen06g021950, Sopen11g005370, Sopen11g027260, Sopen11g026780, Sopen11g016860, Sopen01g032400, Sopen06g016770, Sopen03g034510, Sopen11g001810, Sopen01g035560, Sopen08g006800, Sopen12g013370, Sopen07g022440, Sopen01g034730, Sopen06g030170, Sopen02g018790,
Sopen01g047130, Sopen03g039780, Sopen05g024010, Sopen01g024130, Sopen02g028180, Sopen01g036380, Sopen10g021880, Sopen09g016300, Sopen01g053570, Sopen06g022920, Sopen01g031220, Sopen12g034490, Sopen10g020870, Sopen06g032570, Sopen10g005190, Sopen03g020000, Sopen07g019460, Sopen08g001710, Sopen09g027560, Sopen01g003120, Sopen10g023630, Sopen05g033130, Sopen01g048250, Sopen12g031810, Sopen07g007510,
Sopen01g016280, Sopen02g013000, Sopen12g004920, Sopen08g023630, Sopen04g004330, Sopen08g013490, Sopen04g026130, Sopen01g051690, Sopen10g006030, Sopen10g004270, Sopen03g009500, Sopen03g032090, Sopen07g020710, Sopen02g017830, Sopen08g030810, Sopen02g032480, Sopen00g006430, Sopen00g013550, Sopen02g028790, Sopen12g029310, Sopen06g023860, Sopen11g028560, Sopen03g016280, Sopen05g005290, Sopen06g011540,
Sopen05g033800, Sopen05g033900, Sopen01g051880, Sopen04g022620, Sopen06g034190, Sopen02g032840, Sopen06g034590, Sopen12g031930, Sopen09g019110, Sopen01g054380, Sopen02g038830, Sopen08g028780, Sopen05g006110, Sopen01g049790, Sopen02g028980, Sopen05g008730, Sopen05g005040, Sopen08g015320, Sopen12g003540, Sopen11g025770, Sopen02g026950, Sopen03g029610, Sopen05g034220, Sopen11g030150, Sopen09g016670,
Sopen09g036420, Sopen09g030270, Sopen05g026960, Sopen11g026020, Sopen06g023030, Sopen01g036470, Sopen04g033890, Sopen07g026850, Sopen02g024560, Sopen04g021260, Sopen01g053080, Sopen11g030770, Sopen11g018480, Sopen05g007580, Sopen12g026150, Sopen03g027500, Sopen01g002670, Sopen11g017190, Sopen07g021010, Sopen04g021780, Sopen10g011740, Sopen03g005490, Sopen01g002420, Sopen09g002390, Sopen05g024890,
Sopen10g016670, Sopen04g030570, Sopen08g025690, Sopen01g039140, Sopen02g038060, Sopen02g036650, Sopen09g001740, Sopen01g017920, Sopen11g021270, Sopen00g004310, Sopen01g020850, Sopen08g020210, Sopen06g029520, Sopen07g012580, Sopen10g028500, Sopen07g002910, Sopen06g031420, Sopen04g006710, Sopen02g008580, Sopen03g023260, Sopen08g024150, Sopen05g022660, Sopen08g022700, Sopen12g022460, Sopen05g003890,
Sopen02g017370, Sopen02g021650, Sopen01g028250, Sopen12g008410, Sopen12g006930, Sopen08g027090, Sopen03g018180, Sopen10g001770, Sopen03g014200, Sopen06g009950, Sopen01g030260, Sopen06g022230, Sopen06g019590, Sopen06g033890, Sopen06g017630, Sopen07g024730, Sopen03g040480, Sopen05g007230, Sopen03g034130, Sopen02g013110, Sopen11g005540, Sopen07g003480, Sopen12g025280, Sopen01g003720, Sopen02g025110,
Sopen10g011640, Sopen03g006420, Sopen07g027430, Sopen10g025570, Sopen06g024140, Sopen05g025850, Sopen03g002440, Sopen06g016060, Sopen10g029540, Sopen06g025100, Sopen12g005390, Sopen03g022410, Sopen09g034980, Sopen07g021490, Sopen06g033460, Sopen04g002680, Sopen04g002640, Sopen06g031620, Sopen03g009460, Sopen10g019980, Sopen02g007480, Sopen09g008590, Sopen02g017160, Sopen05g031610, Sopen05g029770,
Sopen10g011290, Sopen09g031160, Sopen07g008960, Sopen12g014820, Sopen06g019100, Sopen02g027320, Sopen11g009680, Sopen01g031140, Sopen11g019650, Sopen03g003790, Sopen07g019430, Sopen02g014110, Sopen11g010950, Sopen10g035850, Sopen09g003210, Sopen09g022510, Sopen09g027700, Sopen02g036160, Sopen09g015460, Sopen03g018390, Sopen01g044950, Sopen01g008710, Sopen03g017640, Sopen01g031040, Sopen02g003700,
Sopen02g036580, Sopen11g015360, Sopen11g025400, Sopen10g004110, Sopen08g004140, Sopen09g011910, Sopen05g003750, Sopen05g034210, Sopen02g026870, Sopen06g032170, Sopen02g028690, Sopen04g032170, Sopen12g029470, Sopen01g019070, Sopen06g032780, Sopen04g007400, Sopen06g028540, Sopen07g002740, Sopen05g034740, Sopen01g051180, Sopen12g030540, Sopen10g001560, Sopen02g023770, Sopen04g020060, Sopen06g018820,
Sopen02g035520, Sopen06g030800, Sopen01g039060, Sopen01g004980, Sopen01g010200, Sopen05g028600, Sopen09g032950, Sopen02g009810, Sopen09g029040, Sopen03g011960, Sopen06g033970, Sopen05g004190, Sopen11g025040, Sopen04g006660, Sopen05g033830, Sopen01g050690, Sopen07g016430, Sopen09g025960, Sopen01g043740, Sopen05g005490, Sopen01g050230, Sopen06g035840, Sopen09g034510, Sopen10g006830, Sopen02g018090,
Sopen01g004890, Sopen07g002370, Sopen12g021150, Sopen01g041910, Sopen01g030240, Sopen04g010390, Sopen03g008500, Sopen10g028960, Sopen04g025640, Sopen08g024450, Sopen10g011770, Sopen03g040640, Sopen01g011400, Sopen11g004250, Sopen06g004490, Sopen06g028810, Sopen12g028730, Sopen11g007650, Sopen11g027110, Sopen08g031520, Sopen11g003810, Sopen02g027450, Sopen04g025650, Sopen01g006090, Sopen11g017720,
Sopen11g006590, Sopen11g025450, Sopen12g015690, Sopen09g026830, Sopen01g051170, Sopen09g031520, Sopen02g013490, Sopen11g006810, Sopen08g020600, Sopen12g021540, Sopen08g025180, Sopen05g029240, Sopen03g024130, Sopen11g006940, Sopen07g008910, Sopen06g016790, Sopen01g025320, Sopen09g024970, Sopen04g005160, Sopen04g006500, Sopen06g029020, Sopen06g031110, Sopen02g036960, Sopen02g024550, Sopen03g024090,
Sopen06g002200, Sopen04g006820, Sopen09g005710, Sopen11g009370, Sopen09g007240, Sopen06g024720, Sopen11g007600, Sopen05g027950, Sopen06g018640, Sopen07g033420, Sopen12g030390, Sopen02g013580, Sopen12g001180, Sopen05g014570, Sopen02g019910, Sopen10g027060, Sopen07g015670, Sopen09g019480, Sopen10g031480, Sopen02g019250, Sopen01g019750, Sopen10g015660, Sopen11g015450, Sopen03g014390, Sopen08g014510,
Sopen06g025840, Sopen01g036450, Sopen09g011050, Sopen12g025970, Sopen01g021230, Sopen05g029980, Sopen03g038390, Sopen05g034810, Sopen10g034000, Sopen11g022510, Sopen06g010230, Sopen08g010620, Sopen10g034780, Sopen04g006800, Sopen02g034000, Sopen06g014620, Sopen04g008270, Sopen03g007780, Sopen03g023640, Sopen05g010930, Sopen01g019570, Sopen11g026710, Sopen12g022330, Sopen02g008630, Sopen11g006800,
Sopen02g034450, Sopen05g010020, Sopen09g023140, Sopen08g015310, Sopen04g030300, Sopen09g033450, Sopen01g037670, Sopen05g028040, Sopen08g010190, Sopen02g019890, Sopen01g050510, Sopen07g031160, Sopen08g013850, Sopen07g026600, Sopen04g001590, Sopen07g031200, Sopen10g034410, Sopen12g010590, Sopen02g023740, Sopen01g041640, Sopen06g011220, Sopen05g005820, Sopen02g023630, Sopen08g002340, Sopen06g032460,
Sopen03g040700, Sopen02g012010, Sopen04g013480, Sopen07g032000, Sopen11g009640, Sopen05g015850, Sopen06g014150, Sopen03g005840, Sopen05g033820, Sopen04g019610, Sopen03g001920, Sopen06g008730, Sopen09g033920, Sopen09g020580, Sopen03g021970, Sopen07g026020, Sopen03g039420, Sopen01g025940, Sopen07g025490, Sopen02g036300, Sopen06g001340, Sopen11g006740, Sopen09g007560, Sopen04g035410, Sopen03g023940,
Sopen01g016960, Sopen12g006560, Sopen01g038940, Sopen05g007820, Sopen06g010800, Sopen01g036890, Sopen07g006300, Sopen07g002810, Sopen04g019680, Sopen08g023980, Sopen09g014570, Sopen06g019620, Sopen02g016690, Sopen07g011820, Sopen01g005850, Sopen01g049370, Sopen08g031080, Sopen01g019410, Sopen05g027900, Sopen10g019330, Sopen02g005980, Sopen01g040130, Sopen05g004340, Sopen01g049560, Sopen09g003810,
Sopen03g026850, Sopen04g028520, Sopen07g008070, Sopen09g031850, Sopen01g021420, Sopen10g031160, Sopen06g019370, Sopen02g024540, Sopen03g033040, Sopen03g033030, Sopen12g008470, Sopen07g026430, Sopen07g028860, Sopen11g022610, Sopen01g030250, Sopen12g023670, Sopen03g003330, Sopen03g005120, Sopen02g028190, Sopen04g024580, Sopen04g014150, Sopen05g016360, Sopen01g028780, Sopen07g007440, Sopen01g040620,
Sopen06g028800, Sopen03g020860, Sopen08g023330, Sopen06g017640, Sopen10g009190, Sopen11g010770, Sopen08g017430, Sopen08g028450, Sopen05g004450, Sopen05g007330, Sopen09g014590, Sopen07g001590, Sopen01g001040, Sopen07g009200, Sopen09g004540, Sopen01g044120, Sopen02g034330, Sopen05g014650, Sopen09g032790, Sopen06g001510, Sopen10g015250, Sopen01g039810, Sopen03g024660, Sopen04g011900, Sopen10g005600,
Sopen05g014060, Sopen05g008080, Sopen07g031180, Sopen10g023370, Sopen03g004890, Sopen02g024190, Sopen09g003980, Sopen05g031200, Sopen04g013010, Sopen11g029290, Sopen09g030470, Sopen10g031020, Sopen09g032640, Sopen00g006000, Sopen03g024270, Sopen01g003820, Sopen02g012180, Sopen03g012800, Sopen11g001250, Sopen03g003800, Sopen01g043150, Sopen07g025640, Sopen04g034570, Sopen02g026020, Sopen01g045490,
Sopen01g050120, Sopen08g018860, Sopen04g021740, Sopen12g031850, Sopen04g015730, Sopen11g027400, Sopen04g013830, Sopen02g007860, Sopen09g033930, Sopen11g005250, Sopen12g021190, Sopen08g006640, Sopen06g025400, Sopen09g011790, Sopen05g003970, Sopen11g030380, Sopen08g024310, Sopen03g029770, Sopen08g011250, Sopen02g032550, Sopen04g024310, Sopen07g033830, Sopen10g030630, Sopen06g017870, Sopen02g024800,
Sopen03g006180, Sopen03g026530, Sopen12g025570, Sopen06g015850, Sopen02g028870, Sopen05g001100, Sopen01g032240, Sopen01g041630, Sopen12g006020, Sopen01g033280, Sopen09g035330, Sopen08g023580, Sopen01g046460, Sopen06g011210, Sopen08g029910, Sopen03g032660, Sopen07g027600, Sopen09g018880, Sopen10g033230, Sopen03g039500, Sopen10g021460, Sopen08g020020, Sopen06g019390, Sopen08g017120, Sopen10g013210,
Sopen03g028370, Sopen03g037050, Sopen10g012810, Sopen12g001430, Sopen12g021200, Sopen01g035550, Sopen01g037030, Sopen07g021660, Sopen12g019220, Sopen12g003370, Sopen07g025900, Sopen12g007260, Sopen11g028190, Sopen10g025020, Sopen11g001240, Sopen02g037050, Sopen12g001170, Sopen06g022400, Sopen02g004430, Sopen03g033150, Sopen08g025320, Sopen06g023910, Sopen06g020830, Sopen11g017380, Sopen11g030070,
Sopen10g012040, Sopen08g005640, Sopen03g003540, Sopen01g025410, Sopen02g024840, Sopen06g019120, Sopen02g016810, Sopen11g022540, Sopen04g036390, Sopen04g032960, Sopen05g002950, Sopen08g029810, Sopen05g004310, Sopen11g008880, Sopen06g017490, Sopen07g003390, Sopen01g006680, Sopen07g027760, Sopen04g013490, Sopen09g033460, Sopen01g052200, Sopen07g021780, Sopen02g020490, Sopen01g005070, Sopen04g032820,
Sopen11g027770, Sopen09g006350, Sopen06g033010, Sopen03g015380, Sopen09g011730, Sopen11g013010, Sopen03g003550, Sopen04g019710, Sopen08g001310, Sopen12g034750, Sopen01g004270, Sopen02g037640, Sopen03g003380, Sopen04g013300, Sopen01g006460, Sopen12g024330, Sopen02g015590, Sopen07g032520, Sopen11g015280, Sopen07g003510, Sopen03g039850, Sopen08g031070, Sopen07g012590, Sopen08g026190, Sopen10g018880,
Sopen06g029530, Sopen07g032210, Sopen05g033810, Sopen01g043970, Sopen09g033070, Sopen10g019970, Sopen01g021680, Sopen05g031600, Sopen03g029430, Sopen12g031870
